Organism: Solanum lycopersicum
Source: MapMan bin assignment (PLAZA 5.0)

Genes assigned to this bin (2):
- LOC101248455 (aconitate hydratase, cytoplasmic)
- LOC101254008 (aconitate hydratase, cytoplasmic)

MapMan bin: Lipid metabolism > lipid degradation > fatty acid degradation > glyoxylate cycle > aconitase
Identifier: 5.7.3.6.2
Parent bin: Lipid metabolism > lipid degradation > fatty acid degradation > glyoxylate cycle
